Bacterial cellulose biosynthesis in Sphingobium psychrophilum

Class: Glycan metabolism. Proteins placed by automatic annotation (unreviewed entries).

Member: cellulose synthase (UDP-forming) (EC 2.4.1.12). Genes: bcsA (HHL08_22145, A0A7X9WZJ0)
  [(1->4)-beta-D-glucosyl](n) + UDP-alpha-D-glucose = [(1->4)-beta-D-glucosyl](n+1) + UDP + H(+) [RHEA:19929]
Other members. Genes: HHL08_22150 (A0A7X9ZUK0)
